Nitrogen metabolism - Silurus meridionalis (southern catfish)
KEGG pathway smeo00910
Organism: Silurus meridionalis (southern catfish) (Eukaryotes > Animals > Fishes > Siluriformes)
The steps and any description are KEGG's general ones. This genome's genes are matched to them by orthology.
Class: Metabolism > Energy metabolism

Reactions
Ammonia => Carbamoyl phosphate. 2 ATP + Ammonia + CO2 + H2O <=> 2 ADP + Orthophosphate + Carbamoyl phosphate (R00149, EC 6.3.4.16). Catalysed by carbamoyl-phosphate synthase (ammonia): cps1 (124383048).
Ammonia => L-Glutamine. ATP + L-Glutamate + Ammonia <=> ADP + Orthophosphate + L-Glutamine (R00253, EC 6.3.1.2). Catalysed by glutamine synthetase: glulb (124391434), 124397748, 124397987, glula (124403207).
L-Glutamate <=> Ammonia. L-Glutamate + NAD+ + H2O <=> 2-Oxoglutarate + Ammonia + NADH + H+ (R00243, EC 1.4.1.3). Catalysed by glutamate dehydrogenase (NAD(P)+): glud1a (124375919), glud1b (124388649).
L-Glutamate <=> Ammonia. L-Glutamate + NADP+ + H2O <=> 2-Oxoglutarate + Ammonia + NADPH + H+ (R00248, EC 1.4.1.3). Catalysed by glutamate dehydrogenase (NAD(P)+): glud1a, glud1b.
CO2 => HCO3-. HCO3- + H+ <=> CO2 + H2O (R10092, EC 4.2.1.1). Catalysed by carbonic anhydrase: ca7 (124380177), ca14 (124384860), ca5a (124386041), ca12 (124391997), ca9 (124393873), ca8 (124394337), 124399857; carbonic anhydrase 2: 124384399, cahz (124403340); carbonic anhydrase 4: 124379184, 124379322, ca4b (124394138), ca4c (124398374).
